Methane metabolism in Bacteroides luhongzhouii
Subsystem of 2650158.4 (emmamglass/ProbioticsAndWomensHealth), a genome-scale metabolic model of Bacteroides luhongzhouii. It holds 7 reactions and 12 genes.
The model file names no subsystems; reactions are grouped by the subsystem or pathway that their identifiers have in BiGG, VMH, KEGG or MetaCyc, so a group may be only a fragment of its pathway.
The model names genes by KEGG entries, such as boa:Bovatus_01713. These are probably homologs, not this organism's own genes.

- Glycerone-phosphate + Glyceraldehyde3-phosphate <-> D-fructose-1,6-bisphosphate in the cytosol. Fructose-Bisphosphate Aldolase, Putative (EC 4.1.2.13), encoded by boa:Bovatus_01713 or bcae:A4V03_12445.
- H2O + D-fructose-1,6-bisphosphate <-> Phosphate + D-fructose-6-phosphate in the cytosol. Fructose-1,6-Bisphosphatase, Putative / D-Fructose-1,6-Bisphosphate 1-Phosphohydrolase, Putative / Fbpase, Putative (EC 3.1.3.11), encoded by bcae:A4V03_06995.
- ATP + D-fructose-6-phosphate <-> ADP + H+ + D-fructose-1,6-bisphosphate in the cytosol. Phosphofructokinase (EC 2.7.1.11), encoded by bxy:BXY_26550 or bxy:BXY_12410.
- CO2 + 3 H+ + Reducedferredoxin <-> CO + H2O + Oxidizedferredoxin in the cytosol. carbon-monoxide,water:ferredoxin oxidoreductase (EC 1.2.7.4), encoded by metf:CFE53_05960 or ddh:Desde_3263.
- S-Formylglutathione + H2O <-> GSH + Formate + H+ in the cytosol. S-FORMYLGLUTATHIONE-HYDROLASE-RXN (EC 3.1.2.12), encoded by pgi:PG_0425.
- NADP + Formate -> NADPH + CO2 in the cytosol. Formate dehydrogenase (NADP+) (EC 1.17.1.10, 1.2.1.43), encoded by daf:Desaf_1699 or dgi:Desgi_0792.
- L-Serine + H4MPT <-> 5,10-Methylenetetrahydromethanopterin + H2O + Glycine in the cytosol. 5,10-methylenetetrahydromethanopterin:glycine hydroxymethyltransferase (EC 2.1.2.-, 2.1.2.1), encoded by aji:C0Z10_10315 or bcac:CGC64_12700.

Genes: boa:Bovatus_01713, bcae:A4V03_12445, metf:CFE53_05960, ddh:Desde_3263, daf:Desaf_1699, dgi:Desgi_0792, pgi:PG_0425, bcae:A4V03_06995, bxy:BXY_26550, bxy:BXY_12410, aji:C0Z10_10315, bcac:CGC64_12700